Organism: Magnolia biondii
Source: MapMan bin assignment (PLAZA 5.0)

Genes assigned to this bin (2):
- MBI06_g04287_MAGBIO
- MBI14_g41409_MAGBIO

MapMan bin: Protein modification > glycosylation > O-linked glycosylation > hydroxyproline O-linked glycosylation > hydroxyproline-O-galactosyltransferase (HPGT)
Identifier: 18.1.2.1.2
Parent bin: Protein modification > glycosylation > O-linked glycosylation > hydroxyproline O-linked glycosylation
